Pathway: Protein processing in endoplasmic reticulum - Methylomarinum roseum
KEGG pathway mech04141
Organism: Methylomarinum roseum (Prokaryotes > Bacteria > other Gammaproteobacteria > Methylomarinum)
The steps and any description are KEGG's general ones. This genome's genes are matched to them by orthology.
Class: Genetic Information Processing > Folding, sorting and degradation

Genes
  htpG (Q9L42_020085): (GenBank) molecular chaperone HtpG [K04079]
  Q9L42_002195: Hsp20/alpha crystallin family protein [K13993]
  Q9L42_004175: Hsp20/alpha crystallin family protein [K13993]
  Q9L42_012335: Hsp20/alpha crystallin family protein [K13993]
